XMP biosynthesis via salvage pathway in Paenibacillus pectinilyticus

Class: Purine metabolism. Proteins placed by automatic annotation (unreviewed entries).

Sub-pathway: XMP from xanthine
Step 1 of 1: xanthine phosphoribosyltransferase (EC 2.4.2.22). Genes: xpt (A8709_30200, A0A1C0ZVM6)
  XMP + diphosphate = xanthine + 5-phospho-alpha-D-ribose 1-diphosphate [RHEA:10800]
